Porphyrin metabolism - Acanthisitta chloris (rifleman)
KEGG pathway achl00860
Organism: Acanthisitta chloris (rifleman) (Eukaryotes > Animals > Birds > Passeriformes)
Projected from a reference pathway through KEGG orthologs, so not all of it need apply to this organism.
Class: Metabolism > Metabolism of cofactors and vitamins

Porphyrins are a group of chemical compounds with the backbone ring structure consisting of four linked pyrrole units. Metal complexes of porphyrins, as well as those of corrinoids with the one-carbon shorter ring structure, play important biological roles. They include iron-containing heme, magnesium-containing chlorophyll, nickel-containing coenzyme F430 and cobalt-containing cobamide (such as vitamin B12 coenzyme) as shown in this map.

Heme biosynthesis, plants and bacteria, glutamate => heme (module M00121, partly present)
1. L-Glutamate => L-Glutamyl-tRNA(Glu). tRNA(Glu) + L-Glutamate + ATP <=> L-Glutamyl-tRNA(Glu) + Diphosphate + AMP (R05578, EC 6.1.1.17). Catalysed by glutamyl-tRNA synthetase: EARS2 (103803744); bifunctional glutamyl/prolyl-tRNA synthetase: EPRS1 (103808649).
2. L-Glutamyl-tRNA(Glu) => (S)-4-Amino-5-oxopentanoate. Reaction R04109. No gene is listed for this step.
3. (S)-4-Amino-5-oxopentanoate => 5-Aminolevulinate. Reaction R02272. No gene is listed for this step.
4. 5-Aminolevulinate => Porphobilinogen. 2 5-Aminolevulinate <=> Porphobilinogen + 2 H2O (R00036, EC 4.2.1.24). Catalysed by porphobilinogen synthase: ALAD (103807011).
5. Porphobilinogen => Hydroxymethylbilane. 4 Porphobilinogen + H2O <=> Hydroxymethylbilane + 4 Ammonia (R00084, EC 2.5.1.61). Catalysed by hydroxymethylbilane synthase: HMBS (103809843).
6. Hydroxymethylbilane => Uroporphyrinogen III. Hydroxymethylbilane <=> Uroporphyrinogen III + H2O (R03165, EC 4.2.1.75). Catalysed by uroporphyrinogen-III synthase: UROS (103804937).
7. Uroporphyrinogen III => Coproporphyrinogen III. Uroporphyrinogen III <=> Coproporphyrinogen III + 4 CO2 (R03197, EC 4.1.1.37). Catalysed by uroporphyrinogen decarboxylase: UROD (103809885).
8. Coproporphyrinogen III => Protoporphyrinogen IX. Reaction R03220 or R06895. No gene is listed for this step.
9. Protoporphyrinogen IX => Protoporphyrin. Reaction R03222 or R09489 or R12605. No gene is listed for this step.
10. Protoporphyrin => Heme. Protoporphyrin + Fe2+ <=> Heme + 2 H+ (R00310, EC 4.98.1.1). Catalysed by protoporphyrin/coproporphyrin ferrochelatase: FECH (103808867).

Further reactions
  Cob(II)yrinate a,c diamide => Adenosyl cobyrinate a,c diamide. 2 ATP + 2 Cob(II)yrinate a,c diamide + [Reduced NADPH---hemoprotein reductase] <=> 2 Triphosphate + 2 Adenosyl cobyrinate a,c diamide + [Oxidized NADPH---hemoprotein reductase] (R12184, EC 2.5.1.17). Catalysed by cob(I)alamin adenosyltransferase: MMAB (103797137).
  Coproporphyrin III => Fe-coproporphyrin III. Fe-coproporphyrin III + 2 H+ <=> Coproporphyrin III + Fe2+ (R11329, EC 4.99.1.9). Catalysed by protoporphyrin/coproporphyrin ferrochelatase: FECH.
  Glycine => 5-Aminolevulinate. Succinyl-CoA + Glycine <=> 5-Aminolevulinate + CoA + CO2 (R00830, EC 2.3.1.37). Catalysed by 5-aminolevulinate synthase: ALAS1 (103802800).
  Cob(I)yrinate a,c diamide => Adenosyl cobyrinate a,c diamide. Cob(I)yrinate a,c diamide + ATP <=> Adenosyl cobyrinate a,c diamide + Triphosphate (R05220, EC 2.5.1.17). Catalysed by cob(I)alamin adenosyltransferase: MMAB.
  Uroporphyrinogen I => Coproporphyrinogen I. Uroporphyrinogen I <=> Coproporphyrinogen I + 4 CO2 (R04972, EC 4.1.1.37). Catalysed by uroporphyrinogen decarboxylase: UROD.
  Heme <=> Biliverdin + Fe2+. Heme + 3 [Reduced NADPH---hemoprotein reductase] + 3 Oxygen <=> Biliverdin + CO + Fe2+ + 3 [Oxidized NADPH---hemoprotein reductase] + 3 H2O (R00311, EC 1.14.14.18). Catalysed by heme oxygenase 1: HMOX1 (103799260); heme oxygenase 2: HMOX2 (103797057).
  Fe2+ => Fe3+. Oxygen + 4 Fe2+ + 4 H+ <=> 4 Fe3+ + 2 H2O (R00078, EC 1.16.3.1). Catalysed by ferritin heavy chain: 103801006; ceruloplasmin: CP (103810007); hephaestin: HEPH (103800000), 103807817; frataxin: FXN (103802469).
  Biliverdin => Bilirubin. Bilirubin + NAD+ <=> Biliverdin + NADH + H+ (R02391, EC 1.3.1.24). Catalysed by biliverdin reductase: BLVRA (103809049).
  Bilirubin => Bilirubin beta-diglucuronide. 2 UDP-glucuronate + Bilirubin <=> 2 UDP + Bilirubin beta-diglucuronide (R02389, EC 2.4.1.17). Catalysed by glucuronosyltransferase: 103808799, UGT2A2 (103808956), 103809656.
  Bilirubin beta-diglucuronide => D-Urobilinogen. Bilirubin beta-diglucuronide + 2 H2O + 3 Reduced acceptor <=> D-Urobilinogen + 2 D-Glucuronate + 3 Acceptor (R04979, EC 3.2.1.31). Catalysed by beta-glucuronidase: GUSB (103805955).
  Biliverdin => Bilirubin. Bilirubin + NADP+ <=> Biliverdin + NADPH + H+ (R02393, EC 1.3.1.24). Catalysed by biliverdin reductase: BLVRA.
  Heme => Cytochrome c. Cytochrome c <=> Apocytochrome c + Heme (R02480, EC 4.4.1.17). Catalysed by cytochrome c heme-lyase: 103804409.
  Heme O => Heme A. Heme O + H2O + 2 Acceptor <=> Heme A + 2 Reduced acceptor (R07412, EC 1.17.99.9). Catalysed by heme a synthase: COX15 (103802164).
  Cob(I)alamin => Cobamide coenzyme. ATP + Cob(I)alamin <=> Triphosphate + Cobamide coenzyme (R01492, EC 2.5.1.17). Catalysed by cob(I)alamin adenosyltransferase: MMAB.
  Cobinamide => Adenosyl cobinamide. ATP + Cobinamide <=> Triphosphate + Adenosyl cobinamide (R07268, EC 2.5.1.17). Catalysed by cob(I)alamin adenosyltransferase: MMAB.
